A KEGG organism pathway
Organism: Actinomyces sp. Chiba101 (Prokaryotes > Bacteria > Actinomycetota > Actinomyces)
The steps and any description are KEGG's general ones. This genome's genes are matched to them by orthology.

Reaction sequence 1
(1) ADP => dADP. dADP + Thioredoxin disulfide + H2O <=> Thioredoxin + ADP (R02017, EC 1.17.4.1). Catalysed by ribonucleoside-diphosphate reductase alpha chain: CHIBA101_2334; ribonucleoside-diphosphate reductase beta chain: CHIBA101_2323.
(2) dADP => dATP. ATP + dADP <=> ADP + dATP (R01137, EC 2.7.4.6). Catalysed by nucleoside-diphosphate kinase: CHIBA101_1728.
(3) New starting compound: GDP => dGDP. dGDP + Thioredoxin disulfide + H2O <=> GDP + Thioredoxin (R02019, EC 1.17.4.1). Catalysed by ribonucleoside-diphosphate reductase alpha chain: CHIBA101_2334; ribonucleoside-diphosphate reductase beta chain: CHIBA101_2323.
(4) dGDP => dGTP. ATP + dGDP <=> ADP + dGTP (R01857, EC 2.7.4.6). Catalysed by nucleoside-diphosphate kinase: CHIBA101_1728.
(5) New starting compound: CDP => dCDP. dCDP + Thioredoxin disulfide + H2O <=> Thioredoxin + CDP (R02024, EC 1.17.4.1). Catalysed by ribonucleoside-diphosphate reductase alpha chain: CHIBA101_2334; ribonucleoside-diphosphate reductase beta chain: CHIBA101_2323.
(6) dCDP <=> dCTP. ATP + dCDP <=> ADP + dCTP (R02326, EC 2.7.4.6). Catalysed by nucleoside-diphosphate kinase: CHIBA101_1728.
(7) New starting compound: UDP => dUDP. dUDP + Thioredoxin disulfide + H2O <=> Thioredoxin + UDP (R02018, EC 1.17.4.1). Catalysed by ribonucleoside-diphosphate reductase alpha chain: CHIBA101_2334; ribonucleoside-diphosphate reductase beta chain: CHIBA101_2323.
(8) dUDP <=> dUTP. ATP + dUDP <=> ADP + dUTP (R02331, EC 2.7.4.6). Catalysed by nucleoside-diphosphate kinase: CHIBA101_1728.

Reaction sequence 2
(1) L-Glutamine => Carbamoyl phosphate. 2 ATP + L-Glutamine + HCO3- + H2O <=> 2 ADP + Orthophosphate + L-Glutamate + Carbamoyl phosphate (R00575, EC 6.3.5.5). Catalysed by carbamoyl-phosphate synthase large subunit: CHIBA101_1296; carbamoyl-phosphate synthase small subunit: CHIBA101_1297.
(2) Carbamoyl phosphate => N-Carbamoyl-L-aspartate. Carbamoyl phosphate + L-Aspartate <=> Orthophosphate + N-Carbamoyl-L-aspartate (R01397, EC 2.1.3.2). Catalysed by aspartate carbamoyltransferase catalytic subunit: CHIBA101_1299.
(3) N-Carbamoyl-L-aspartate <=> (S)-Dihydroorotate. (S)-Dihydroorotate + H2O <=> N-Carbamoyl-L-aspartate (R01993, EC 3.5.2.3). Catalysed by dihydroorotase: CHIBA101_1298.
(4) (S)-Dihydroorotate <=> Orotate. (S)-Dihydroorotate + Quinone <=> Orotate + Hydroquinone (R01868, EC 1.3.5.2). Catalysed by dihydroorotate dehydrogenase: CHIBA101_1444.
(5) Orotate + 5-Phospho-alpha-D-ribose 1-diphosphate <=> Orotidine 5'-phosphate. Orotidine 5'-phosphate + Diphosphate <=> Orotate + 5-Phospho-alpha-D-ribose 1-diphosphate (R01870, EC 2.4.2.10). Catalysed by orotate phosphoribosyltransferase: CHIBA101_0342.
(6) Orotidine 5'-phosphate => UMP. Orotidine 5'-phosphate <=> UMP + CO2 (R00965, EC 4.1.1.23). Catalysed by orotidine-5'-phosphate decarboxylase: CHIBA101_1295.

Reaction sequence 3 (genes listed for only part of it)
(1) UDP => dUDP. Reaction R02018 (CHIBA101_2334, CHIBA101_2323), as in step 7 of reaction sequence 1.
(2) dUDP <=> dUTP. Reaction R02331 (CHIBA101_1728), as in step 8 of reaction sequence 1.
(3) dUTP => dUMP. Reaction R02100. No gene is listed for this step.
(4) dUMP => dTMP. dUMP + 5,10-Methylenetetrahydrofolate <=> Dihydrofolate + dTMP (R02101, EC 2.1.1.45). Catalysed by thymidylate synthase: CHIBA101_0877.
(5) dTMP => dTDP. ATP + dTMP <=> ADP + dTDP (R02094, EC 2.7.4.9). Catalysed by dTMP kinase: CHIBA101_0272.
(6) dTDP <=> dTTP. ATP + dTDP <=> ADP + dTTP (R02093, EC 2.7.4.6). Catalysed by nucleoside-diphosphate kinase: CHIBA101_1728.

Reaction sequence 4 (genes listed for only part of it)
(1) UMP <=> UDP. ATP + UMP <=> ADP + UDP (R00158, EC 2.7.4.22). Catalysed by uridylate kinase: CHIBA101_0933.
(2) UDP <=> UTP. ATP + UDP <=> ADP + UTP (R00156, EC 2.7.4.6). Catalysed by nucleoside-diphosphate kinase: CHIBA101_1728.
(3) UTP => CTP. Reaction R00571 or R00573. No gene is listed for this step.
(4) CTP <=> CDP. ATP + CDP <=> ADP + CTP (R00570, EC 2.7.4.6). Catalysed by nucleoside-diphosphate kinase: CHIBA101_1728.

Further reactions
- Uracil => UMP. UMP + Diphosphate <=> Uracil + 5-Phospho-alpha-D-ribose 1-diphosphate (R00966, EC 2.4.2.9). Catalysed by uracil phosphoribosyltransferase: CHIBA101_2282; pyrimidine operon attenuation protein / uracil phosphoribosyltransferase: CHIBA101_1300.
- Uridine => Uracil. Uridine + H2O <=> Uracil + D-Ribose (R01080, EC 3.2.2.3). Catalysed by inosine/uridine nucleosidase: CHIBA101_2317.
- dUMP => dUDP. ATP + dUMP <=> ADP + dUDP (R02098, EC 2.7.4.9). Catalysed by dTMP kinase: CHIBA101_0272.
- dTTP => dTMP. dTTP + H2O <=> dTMP + Diphosphate (R11323, EC 3.6.1.-). Catalysed by nucleoside triphosphate pyrophosphatase: CHIBA101_2020.
- UTP => UMP. UTP + H2O <=> UMP + Diphosphate (R00662, EC 3.6.1.-). Catalysed by nucleoside triphosphate pyrophosphatase: CHIBA101_2020.
- UTP => dUTP. UTP + Formate <=> dUTP + CO2 + H2O (R11635, EC 1.1.98.6). Catalysed by ribonucleoside-triphosphate reductase (formate): CHIBA101_0149.
- CTP => CMP. CTP + H2O <=> CMP + Diphosphate (R00515, EC 3.6.1.-). Catalysed by nucleoside triphosphate pyrophosphatase: CHIBA101_2020.
- 2'-Deoxy-5-hydroxymethylcytidine-5'-diphosphate => 2'-Deoxy-5-hydroxymethylcytidine-5'-triphosphate. 2'-Deoxy-5-hydroxymethylcytidine-5'-diphosphate + ATP <=> 2'-Deoxy-5-hydroxymethylcytidine-5'-triphosphate + ADP (R00139, EC 2.7.4.6). Catalysed by nucleoside-diphosphate kinase: CHIBA101_1728.
- dCTP => dUTP. dCTP + H2O <=> dUTP + Ammonia (R02325, EC 3.5.4.13). Catalysed by dCTP deaminase: CHIBA101_0332.
- CTP => dCTP. CTP + Formate <=> dCTP + CO2 + H2O (R11636, EC 1.1.98.6). Catalysed by ribonucleoside-triphosphate reductase (formate): CHIBA101_0149.

This pathway is Pyrimidine metabolism - Actinomyces sp. Chiba101.
KEGG pathway actc00240
Class: Metabolism > Nucleotide metabolism

Modules complete in this genome
- Deoxyribonucleotide biosynthesis, ADP/GDP/CDP/UDP => dATP/dGTP/dCTP/dUTP (M00053)
